D-Arginine and D-ornithine metabolism in Pandoraea commovens
Subsystem of 2508289.5 (emmamglass/ProbioticsAndWomensHealth), a genome-scale metabolic model of Pandoraea commovens. It holds 4 reactions and 2 genes.
The model file names no subsystems; reactions are grouped by the subsystem or pathway that their identifiers have in BiGG, VMH, KEGG or MetaCyc, so a group may be only a fragment of its pathway.
Gene identifiers with a prefix, such as pspu:NA29_06580, appear to be sequence matches in KEGG and can belong to other species.

1. D-Arginine:2-oxoglutarate aminotransferase (rxn06281_c), EC 2.6.1.21
   D-Arginine + 2-Oxo acid <-> 2-Oxo-5-guanidinopentanoate + D-Amino acid  (cytosol)
   Genes: pspu:NA29_06580

2. D-Ornithine:2-oxoglutarate aminotransferase (rxn06168_c), EC 2.6.1.21
   D-Ornithine + 2-Oxo acid <-> 2-Oxo-5-aminovalerate + D-Amino acid  (cytosol)
   Genes: pspu:NA29_06580

3. D-Arginine:oxygen oxidoreductase (deaminating) (rxn02091_c), EC 1.4.3.3
   H2O + O2 + D-Arginine -> 2-Oxo-5-guanidinopentanoate + NH3 + H2O2  (cytosol)
   Genes: pspu:NA29_06815

4. D-Ornithine:oxygen oxidoreductase (deaminating) (rxn01778_c), EC 1.4.3.3
   H2O + O2 + D-Ornithine -> 2-Oxo-5-aminovalerate + NH3 + H2O2  (cytosol)
   Genes: pspu:NA29_06815